Organism: Sus scrofa

Receptors in cell-cell communication lists:
1. ACKR1: listed by ConnectomeDB2025; inferred from the human pair; PMID 15358176
2. CCR3: listed by ConnectomeDB2025; inferred from the human pair; PMID 11110785
3. CXCR3: listed by ConnectomeDB2025; inferred from the human pair; PMID 10556837, 12782716, 15761110, 9660793
4. GPR182: listed by ConnectomeDB2025; inferred from the human pair; PMID 35013216

Ligand: CXCL9